D-alanine biosynthesis in Algicella marina

Class: Amino-acid biosynthesis. Proteins placed by automatic annotation (unreviewed entries).

Sub-pathway: D-alanine from L-alanine
Step 1 of 1: alanine racemase (EC 5.1.1.1). Genes: alr (GO499_06230, A0A6P1SVX3)
  L-alanine = D-alanine [RHEA:20249]
